One subsystem of 2763656.3 (emmamglass/ProbioticsAndWomensHealth), a genome-scale metabolic model of Guopingia tenuis: 6 reactions and 5 genes.
The model file names no subsystems; reactions are grouped by the subsystem or pathway that their identifiers have in BiGG, VMH, KEGG or MetaCyc, so a group may be only a fragment of its pathway.
Gene identifiers with a prefix, such as dml:Dmul_11600, appear to be sequence matches in KEGG and can belong to other species.

reaction | equation | compartment | EC | gene rule | PMID
Butanoyl-CoA:oxygen 2-oxidoreductase | Butyryl-CoA + FAD ⇌ Crotonyl-CoA + FADH2 | cytosol | 1.3.3.6, 1.3.8.1, 1.3.99.- | dml:Dmul_11600 | -
Lauroyl-CoA:(acceptor) 2,3-oxidoreductase | (2E)-Dodecenoyl-CoA + FADH2 → Lauroyl-CoA + FAD | cytosol | 1.3.3.6, 1.3.99.-, 1.3.99.13 | dml:Dmul_11600 | -
Octanoyl-CoA:oxygen 2-oxidoreductase | (2E)-Octenoyl-CoA + FADH2 → Octanoyl-CoA + FAD | cytosol | 1.3.3.6, 1.3.99.-, 1.3.99.13 | dml:Dmul_11600 | -
Decanoyl-CoA:(acceptor) 2,3-oxidoreductase | (2E)-Decenoyl-CoA + FADH2 → Decanoyl-CoA + FAD | cytosol | 1.3.3.6, 1.3.99.-, 1.3.99.13 | dml:Dmul_11600 | -
primary_alcohol:NAD+ oxidoreductase | 1-Alcohol + NAD ⇌ NADH + H+ + RCHO | cytosol | 1.1.1.1, 1.1.1.71 | vsc:VSVS12_03338 or spei:EHW89_08225 or toc:Toce_0214 | -
Aldehyde:NAD+ oxidoreductase | RCHO + H2O + NAD ⇌ Fatty acid + NADH + 2 H+ | cytosol | 1.2.1.3, 1.2.1.5 | dhd:Dhaf_2181 | -

Subsystem: Fatty Acid Degradation